MapMan bin: RNA processing > mRNA silencing > miRNA pathway > DCL1-HYL1 miRNA biogenesis complex > component SERRATE
Species: Acer truncatum
Database: MapMan bin assignment (PLAZA 5.0)
Identifier: 16.9.2.1.3
Parent bin: RNA processing > mRNA silencing > miRNA pathway > DCL1-HYL1 miRNA biogenesis complex

Genes assigned to this bin (1):
- Atru.chr3.3010
